S-adenosylmethioninamine biosynthesis in Chloroceryle aenea

Class: Amine and polyamine biosynthesis. Proteins placed by automatic annotation (unreviewed entries).

Sub-pathway: S-adenosylmethioninamine from S-adenosyl-L-methionine
Step 1 of 1: adenosylmethionine decarboxylase (EC 4.1.1.50). Genes: Amd1 (CHLAEN_R04482, A0A7K9U1I3)
  S-adenosyl-L-methionine + H(+) = S-adenosyl 3-(methylsulfanyl)propylamine + CO2 [RHEA:15981]
